(3S)-linalool biosynthesis

Organism: Eucalyptus grandis
Source: EgrandisCyc enzyme list, placed on PMN pathways by enzyme name (computationally predicted pathway/genome database)

Identifier: PWY-7141
Synonyms: (S)-linalool biosynthesis; S-(+)-linalool biosynthesis
Pathway class: Aroma Compound Biosynthesis; Linalool Biosynthesis
Linked pathways: prenyl diphosphate -> mevalonate pathway I
Expected taxonomic range: Eukaryota
Expected taxonomic range: Eukaryota
References: PMID 15031409, 17440821, 15668008, 21488169, 11848932, 7864636, 20675444

Summary (from the reference record of this pathway):
General Background Linalool (3,7-dimethyl-1,6-octadien-3-ol), also spelt linaloöl) is an acyclic monoterpene alcohol with a pleasant fragrance associated with a diverse array of plants [PMID 7522061]. It is found in lavender, bergamot, jasmine, basil, rosemary, sage, star-anise, cinnamon, clove, nutmeg, coriander, cardamom, ginger, black pepper and mandarin, and is one of the three terpene compounds principally responsible for Muscat aroma. Linalool is a primary compound in floral scent research. Both enantiomeric forms, (3R)-linalool and (3S)-linalool, occur in nature. Linalool is involved as an attractant in plant interactions with pollinators, herbivores and parasitoids. It has also been shown to be induced by artificial wounding and by jasmonic acid [PMID 17440821]. The de novo synthesis of linalool has been demonstrated in floral tissues [PMID 17440821], barks and roots. Junipers, dicots and monocots emit linalool along with other monoterpenoids. Even though fungi typically do not produce monoterpenes, the de novo synthesis of linalool was demonstrate in some fungi, including the wine yeast strain, Saccharomyces cerevisiae M522, in the absence of grape derived precursors [PMID 15668008]. Recently, it has been demonstrated that linalool is a potent precursor for an advanced biofuel. It can be chemically converted to 1-methyl-cyclopent-2-enol and isobutylene. Dehydration of the alcohol gives rise to methylcyclopentadiene dimers which can be converted into a high density fuel [PMID 21488169]. About this Pathway This pathway naturally occurs in the plant Clarkia breweri, which produces a variety of terpenoids, with (3S)-linalool being a predominant one. GPP synthase (GPPS) catalyzes the synthesis of the C10 monoterpene geranyl diphosphate (GPP) from the C5 compounds isopentenyl diphosphate and dimethylallyl diphosphate [PMID 11848932]. A cDNA encoding the small subunit of the enzyme was isolated from Clarkia breweri and shown to have 45% amino acid sequence identity to the Mentha x piperita GPPS small subunit (GPPS.SSU) [PMID 15031409]. When the Clarkia breweri small subunit was coexpressed with the large subunit of GPPS from Mentha x piperita, it demonstrated geranyl diphosphate synthase activity in vitro [PMID 15031409]. The gene encoding the large subunit of the enzyme has not yet been isolated from Clarkia breweri. (3S)-linalool is produced in a single step from geranylpyrophosphate (GPP) by the monomeric enzyme EC 4.2.3.25, S-linalool synthase (LIS) [PMID 7864636]. LIS activity is detected only in floral tissues of the plant. The pathway was engineered in Saccharomyces cerevisiae to promote the production of (3S)-linalool for commercial purposes. The HMG genes were mutated in Saccharomyces cerevisiae to increase flux through the mevalonate pathway, giving rise to a higher yield of the precursor geranyl diphosphate. The Clarkia breweri Lis gene was simultaneously introduced to produce (S)-linalool synthase which led to enhanced synthesis of (3S)-linalool in yeast [PMID 20675444].

Reactions in order:
1. prenyl diphosphate + 3-methylbut-3-en-1-yl diphosphate => geranyl diphosphate + diphosphate (EC 2.5.1.1; GPPSYN-RXN)
   enzyme: geranyl diphosphate synthase, encoded by Eucgr.E03835, Eucgr.E03995, Eucgr.E02449, Eucgr.F00752, Eucgr.E03836, Eucgr.E02451
2. geranyl diphosphate + H2O => (3S)-linalool + diphosphate (EC 4.2.3.25; 4.2.3.25-RXN)
   enzyme: (3S)-linalool synthase, encoded by Eucgr.D00677, Eucgr.D00678, Eucgr.E03610, Eucgr.D00679, Eucgr.D00668, Eucgr.D00680, Eucgr.E03570, Eucgr.E03062, Eucgr.E03606, Eucgr.E03563

Genes (16): Eucgr.E03835, Eucgr.E03995, Eucgr.E02449, Eucgr.F00752, Eucgr.E03836, Eucgr.E02451, Eucgr.D00677, Eucgr.D00678, Eucgr.E03610, Eucgr.D00679, Eucgr.D00668, Eucgr.D00680, Eucgr.E03570, Eucgr.E03062, Eucgr.E03606, Eucgr.E03563
